Phosphatidylethanolamine biosynthesis in Candidatus Ruthia endofausta

Class: Phospholipid metabolism. Proteins placed by automatic annotation (unreviewed entries).

Sub-pathway: phosphatidylethanolamine from CDP-diacylglycerol
Step 2 of 2: phosphatidylserine decarboxylase (EC 4.1.1.65). Genes: psd (HUE58_01240, A0A6N0HND1)
  a 1,2-diacyl-sn-glycero-3-phospho-L-serine + H(+) = a 1,2-diacyl-sn-glycero-3-phosphoethanolamine + CO2 [RHEA:20828]
